IMP biosynthesis via de novo pathway in Microlunatus parietis

Class: Purine metabolism. Proteins placed by automatic annotation (unreviewed entries).

Sub-pathway: IMP from 5-formamido-1-(5-phospho-D-ribosyl)imidazole-4-carboxamide
Step 1 of 1: IMP cyclohydrolase (EC 3.5.4.10); phosphoribosylaminoimidazolecarboxamide formyltransferase (EC 2.1.2.3). Genes: purH (BKA15_005025, A0A7Y9LF39)
  IMP + H2O = 5-formamido-1-(5-phospho-D-ribosyl)imidazole-4-carboxamide [RHEA:18445]
  (6R)-10-formyltetrahydrofolate + 5-amino-1-(5-phospho-beta-D-ribosyl)imidazole-4-carboxamide = 5-formamido-1-(5-phospho-D-ribosyl)imidazole-4-carboxamide + (6S)-5,6,7,8-tetrahydrofolate [RHEA:22192]

Sub-pathway: N(1)-(5-phospho-D-ribosyl)glycinamide from 5-phospho-alpha-D-ribose 1-diphosphate
Step 1 of 2: amidophosphoribosyltransferase (EC 2.4.2.14). Genes: purF (BKA15_002897, A0A7Y9I778), purF (BKA15_004198, A0A7Y9LAI0)
  5-phospho-beta-D-ribosylamine + L-glutamate + diphosphate = 5-phospho-alpha-D-ribose 1-diphosphate + L-glutamine + H2O [RHEA:14905]
Step 2 of 2: phosphoribosylamine--glycine ligase (EC 6.3.4.13). Genes: purD (BKA15_004162, A0A7Y9IA40)
  5-phospho-beta-D-ribosylamine + glycine + ATP = N(1)-(5-phospho-beta-D-ribosyl)glycinamide + ADP + phosphate + H(+) [RHEA:17453]

Sub-pathway: N(2)-formyl-N(1)-(5-phospho-D-ribosyl)glycinamide from N(1)-(5-phospho-D-ribosyl)glycinamide (10-formyl THF route)
Step 1 of 1: phosphoribosylglycinamide formyltransferase 1 (EC 2.1.2.2). Genes: purN (BKA15_005024, A0A7Y9LEA7)
  N(1)-(5-phospho-beta-D-ribosyl)glycinamide + (6R)-10-formyltetrahydrofolate = N(2)-formyl-N(1)-(5-phospho-beta-D-ribosyl)glycinamide + (6S)-5,6,7,8-tetrahydrofolate + H(+) [RHEA:15053]

Sub-pathway: 5-amino-1-(5-phospho-D-ribosyl)imidazole from N(2)-formyl-N(1)-(5-phospho-D-ribosyl)glycinamide
Step 1 of 2: phosphoribosylformylglycinamidine synthase (EC 6.3.5.3). Genes: purL (BKA15_004179, A0A7Y9IA14), purS (BKA15_004177, A0A7Y9IA52)
  N(2)-formyl-N(1)-(5-phospho-beta-D-ribosyl)glycinamide + L-glutamine + ATP + H2O = 2-formamido-N(1)-(5-O-phospho-beta-D-ribosyl)acetamidine + L-glutamate + ADP + phosphate + H(+) [RHEA:17129]
Step 1 of 2: phosphoribosylformylglycinamidine synthase (EC 6.3.5.3); glutaminase (EC 3.5.1.2). Genes: purQ (BKA15_004178, A0A7Y9I9P4)
  N(2)-formyl-N(1)-(5-phospho-beta-D-ribosyl)glycinamide + L-glutamine + ATP + H2O = 2-formamido-N(1)-(5-O-phospho-beta-D-ribosyl)acetamidine + L-glutamate + ADP + phosphate + H(+) [RHEA:17129]
  L-glutamine + H2O = L-glutamate + NH4(+) [RHEA:15889]
Step 2 of 2: phosphoribosylformylglycinamidine cyclo-ligase (EC 6.3.3.1). Genes: purM (BKA15_004199, A0A7Y9LDJ8)
  2-formamido-N(1)-(5-O-phospho-beta-D-ribosyl)acetamidine + ATP = 5-amino-1-(5-phospho-beta-D-ribosyl)imidazole + ADP + phosphate + H(+) [RHEA:23032]

Sub-pathway: 5-amino-1-(5-phospho-D-ribosyl)imidazole-4-carboxylate from 5-amino-1-(5-phospho-D-ribosyl)imidazole (N5-CAIR route)
Step 1 of 2: 5-(carboxyamino)imidazole ribonucleotide synthase (EC 6.3.4.18). Genes: purK (BKA15_005163, A0A7Y9ICM8)
  5-amino-1-(5-phospho-beta-D-ribosyl)imidazole + hydrogencarbonate + ATP = 5-carboxyamino-1-(5-phospho-D-ribosyl)imidazole + ADP + phosphate + 2 H(+) [RHEA:19317]
Step 2 of 2: 5-(carboxyamino)imidazole ribonucleotide mutase (EC 5.4.99.18). Genes: purE (BKA15_005164, A0A7Y9IBP4)
  5-carboxyamino-1-(5-phospho-D-ribosyl)imidazole + H(+) = 5-amino-1-(5-phospho-D-ribosyl)imidazole-4-carboxylate [RHEA:13193]

Sub-pathway: 5-amino-1-(5-phospho-D-ribosyl)imidazole-4-carboxamide from 5-amino-1-(5-phospho-D-ribosyl)imidazole-4-carboxylate
Step 1 of 2: phosphoribosylaminoimidazolesuccinocarboxamide synthase (EC 6.3.2.6). Genes: purC (BKA15_003864, A0A7Y9I9F8)
  5-amino-1-(5-phospho-D-ribosyl)imidazole-4-carboxylate + L-aspartate + ATP = (2S)-2-[5-amino-1-(5-phospho-beta-D-ribosyl)imidazole-4-carboxamido]succinate + ADP + phosphate + 2 H(+) [RHEA:22628]
Step 2 of 2: adenylosuccinate lyase (EC 4.3.2.2). Genes: BKA15_004163 (A0A7Y9I9N6)
  N(6)-(1,2-dicarboxyethyl)-AMP = fumarate + AMP [RHEA:16853]
  (2S)-2-[5-amino-1-(5-phospho-beta-D-ribosyl)imidazole-4-carboxamido]succinate = 5-amino-1-(5-phospho-beta-D-ribosyl)imidazole-4-carboxamide + fumarate [RHEA:23920]
